Organism: Olea europaea
Source: MapMan bin assignment (PLAZA 5.0)

Methylase (2):
Oeu049538.1, Oeu052131.2

Methylase (2):
Oeu027725.1, Oeu029702.2

TDRD3-TOP3B reader complex (2):
Oeu018257.1, Oeu034295.1

MapMan bin: Chromatin organisation > post-translational histone modification > histone arginine methylation
Identifier: 12.3.4
Parent bin: Chromatin organisation > post-translational histone modification
Child terms with annotated genes: Chromatin organisation > post-translational histone modification > histone arginine methylation > histone methylase (PRMT1) (2); Chromatin organisation > post-translational histone modification > histone arginine methylation > histone methylase (PRMT4) (2); Chromatin organisation > post-translational histone modification > histone arginine methylation > TDRD3-TOP3B methyl-arginine reader complex (2)
